GDP-alpha-D-mannose biosynthesis in Pelecanus crispus

Class: Nucleotide-sugar biosynthesis. Proteins placed by automatic annotation (unreviewed entries).

Sub-pathway: alpha-D-mannose 1-phosphate from D-fructose 6-phosphate
Step 1 of 2: mannose-6-phosphate isomerase (EC 5.3.1.8). Genes: N334_07043 (A0A091SWF5)
  D-mannose 6-phosphate = D-fructose 6-phosphate [RHEA:12356]
Step 2 of 2: phosphomannomutase (EC 5.4.2.8). Genes: N334_06633 (A0A091TSG5)
  alpha-D-mannose 1-phosphate = D-mannose 6-phosphate [RHEA:11140]
